A KEGG organism pathway
Organism: Mustela nigripes (black-footed ferret) (Eukaryotes > Animals > Mammals > Carnivora)
Genes are placed on KEGG's reference pathway by orthology. The organism may not use every step.

[Interactions and regulation (reference wiring, genes placed by orthology)]
HIF1A induces expression of CD274.
EGF activates EGFR.
EGFR activates HRAS group (HRAS, KRAS, NRAS, 132027717 [HRAS], 132002077 [NRAS]) and PIK3CD group (PIK3CD, PIK3CB, PIK3CA, PIK3R3, PIK3R2, PIK3R1).
PIK3CD group activates Phosphatidylinositol-3,4,5-trisphosphate.
Phosphatidylinositol-3,4,5-trisphosphate activates AKT1/AKT2/AKT3.
AKT1/AKT2/AKT3 activates CHUK/IKBKB/IKBKG by phosphorylation.
AKT1/AKT2/AKT3 indirectly activates MTOR.
MTOR activates RPS6KB1/RPS6KB2 by phosphorylation.
CHUK/IKBKB/IKBKG phosphorylates NFKBIB/NFKBIA/NFKBIE.
NFKBIB/NFKBIA/NFKBIE dissociates from NFKB1/RELA.
NFKB1/RELA induces expression of CD274.
HRAS group activates RAF1.
RAF1 activates MAP2K1/MAP2K2 by phosphorylation.
MAP2K1/MAP2K2 activates MAPK1/MAPK3/132008541 [ERK] by phosphorylation.
MAPK1/MAPK3/132008541 [ERK] activates FOS/JUN.
FOS/JUN induces expression of CD274.
EML4/ALK activates HRAS group and PIK3CD group.
PTEN has lost its interaction with Phosphatidylinositol-3,4,5-trisphosphate.
IFNG activates IFNGR1/IFNGR2.
IFNGR1/IFNGR2 activates HRAS group, PIK3CD group and JAK1/JAK2.
JAK1/JAK2 activates STAT1/STAT3 by phosphorylation.
STAT1/STAT3 induces expression of CD274.
TLR2/TLR4/132011389 [TLR9] activates the complex of MYD88 + TIRAP and the complex of TICAM1 + TICAM2.
The complex of MYD88 + TIRAP indirectly activates TRAF6.
TRAF6 indirectly activates MAP2K1/MAP2K2.
MAPK1/MAPK3/132008541 [ERK] activates NFATC1 group (NFATC1, NFATC2, NFATC3, 132012169 [NFATC3]).
NFATC1 group induces expression of CD274.
The complex of TICAM1 + TICAM2 indirectly activates CHUK/IKBKB/IKBKG.
NFKB1/RELA dissociates from NFKBIB/NFKBIA/NFKBIE.
CD274 activates PDCD1.
PDCD1 binds PTPN6/PTPN11.
PTPN6/PTPN11 indirectly induces expression of BATF/BATF2/BATF3.
PTPN6/PTPN11 indirectly inhibits CSNK2A2 group (CSNK2A2, CSNK2A1, CSNK2B, 132020395 [CSNK2A], 132017129 [CSNK2B]).
PTPN6/PTPN11 inhibits PRKCQ.
PTPN6/PTPN11 inhibits PIK3CD group, 132021583 [ZAP70] and MAPK1/MAPK3/132008541 [ERK] by dephosphorylation.
CSNK2A2 group inhibits PTEN.
PTEN inhibits Phosphatidylinositol-3,4,5-trisphosphate by dephosphorylation.
132021583 [ZAP70] activates LAT by phosphorylation.
LAT binds PLCG1.
PLCG1 activates D-myo-Inositol 1,4,5-trisphosphate and Diacylglycerol.
Diacylglycerol activates RASGRP1.
RASGRP1 activates HRAS group.
MAPK1/MAPK3/132008541 [ERK] activates FOS/JUN by phosphorylation.
AKT1/AKT2/AKT3 activates JUN.
JUN activates FOS/JUN.
PRKCQ activates NFKB1/RELA.
CD4 binds LCK.
LCK activates 132021583 [ZAP70] by phosphorylation.
CD247 indirectly activates PIK3CD group.
CD247 activates MAP3K3.
MAP3K3 activates MAP2K3 and MAP2K6 by phosphorylation.
MAP2K6 activates MAPK14 group (MAPK14, MAPK13, MAPK11, MAPK12) by phosphorylation.
MAP2K3 activates MAPK14 group by phosphorylation.
Calcium cation activates PPP3CC group (PPP3CC, PPP3CA, PPP3CB, PPP3R2) and RASGRP1.
PPP3CC group activates NFATC1 group by dephosphorylation.
CD28 activates PIK3CD group and PRKCQ.

[Genes]
PIK3CD (132001008): phosphatidylinositol 4,5-bisphosphate 3-kinase catalytic subunit delta isoform isoform X1 [K00922; EC 2.7.1.153]
PIK3CB (132010495): LOW QUALITY PROTEIN: phosphatidylinositol 4,5-bisphosphate 3-kinase catalytic subunit beta isoform [K00922; EC 2.7.1.153]
PIK3CA (132012033): phosphatidylinositol 4,5-bisphosphate 3-kinase catalytic subunit alpha isoform [K00922; EC 2.7.1.153]
PTEN (132016218): phosphatidylinositol 3,4,5-trisphosphate 3-phosphatase and dual-specificity protein phosphatase PTEN [K01110; EC 3.1.3.16, 3.1.3.48, 3.1.3.67]
PLCG1 (132021927): 1-phosphatidylinositol 4,5-bisphosphate phosphodiesterase gamma-1 isoform X1 [K01116; EC 3.1.4.11]
NFKB1 (132001757): nuclear factor NF-kappa-B p105 subunit isoform X1 [K02580]
NFKBIB (132005204): NF-kappa-B inhibitor beta isoform X1 [K02581]
PIK3R3 (132000809): phosphatidylinositol 3-kinase regulatory subunit gamma isoform X1 [K02649]
PIK3R2 (132011173): phosphatidylinositol 3-kinase regulatory subunit beta [K02649]
PIK3R1 (132028693): phosphatidylinositol 3-kinase regulatory subunit alpha isoform X1 [K02649]
HRAS (132016391): GTPase HRas isoform X1 [K02833]
132027717: LOW QUALITY PROTEIN: ras protein let-60-like [K02833]
CSNK2A2 (132006048): casein kinase II subunit alpha' isoform X1 [K03097; EC 2.7.11.1]
132020395: LOW QUALITY PROTEIN: casein kinase II subunit alpha'-like [K03097; EC 2.7.11.1]
CSNK2A1 (132021808): casein kinase II subunit alpha isoform X1 [K03097; EC 2.7.11.1]
132017129: casein kinase II subunit beta-like [K03115]
CSNK2B (132017799): casein kinase II subunit beta [K03115]
TRAF6 (132021320): TNF receptor-associated factor 6 [K03175; EC 2.3.2.27]
PPP3CC (131999012): serine/threonine-protein phosphatase 2B catalytic subunit gamma isoform isoform X1 [K04348; EC 3.1.3.16]
PPP3CA (132001718): protein phosphatase 3 catalytic subunit alpha isoform X1 [K04348; EC 3.1.3.16]
PPP3CB (132016503): serine/threonine-protein phosphatase 2B catalytic subunit beta isoform isoform X1 [K04348; EC 3.1.3.16]
RASGRP1 (131999617): RAS guanyl-releasing protein 1 isoform X1 [K04350]
EGF (132002212): pro-epidermal growth factor [K04357]
EGFR (132016105): epidermal growth factor receptor [K04361; EC 2.7.10.1]
RAF1 (132011570): RAF proto-oncogene serine/threonine-protein kinase isoform X1 [K04366; EC 2.7.11.1]
MAP2K1 (131999543): dual specificity mitogen-activated protein kinase kinase 1 [K04368; EC 2.7.12.2]
MAP2K2 (132010799): dual specificity mitogen-activated protein kinase kinase 2 isoform X1 [K04369; EC 2.7.12.2]
132008541: mitogen-activated protein kinase 1-like [K04371; EC 2.7.11.24]
MAPK1 (132023779): mitogen-activated protein kinase 1 [K04371; EC 2.7.11.24]
MAPK3 (132026755): mitogen-activated protein kinase 3 [K04371; EC 2.7.11.24]
FOS (132000157): protein c-Fos [K04379]
MAP3K3 (132004017): mitogen-activated protein kinase kinase kinase 3 isoform X1 [K04421; EC 2.7.11.25]
MAP2K3 (132004567): dual specificity mitogen-activated protein kinase kinase 3 [K04432; EC 2.7.12.2]
MAP2K6 (132004478): dual specificity mitogen-activated protein kinase kinase 6 isoform X1 [K04433; EC 2.7.12.2]
MAPK14 (132017920): mitogen-activated protein kinase 14 isoform X1 [K04441; EC 2.7.11.24]
MAPK13 (132017921): mitogen-activated protein kinase 13 isoform X1 [K04441; EC 2.7.11.24]
MAPK11 (132019083): mitogen-activated protein kinase 11 [K04441; EC 2.7.11.24]
MAPK12 (132019085): mitogen-activated protein kinase 12 isoform X1 [K04441; EC 2.7.11.24]
NFATC1 (132023704): nuclear factor of activated T-cells, cytoplasmic 1 isoform X1 [K04446]
JAK2 (132024863): tyrosine-protein kinase JAK2 [K04447; EC 2.7.10.2]
JUN (132000935): transcription factor Jun [K04448]
AKT1 (132000311): RAC-alpha serine/threonine-protein kinase [K04456; EC 2.7.11.1]
AKT2 (132005674): RAC-beta serine/threonine-protein kinase isoform X1 [K04456; EC 2.7.11.1]
AKT3 (132025379): RAC-gamma serine/threonine-protein kinase [K04456; EC 2.7.11.1]
CHUK (132016695): inhibitor of nuclear factor kappa-B kinase subunit alpha isoform X1 [K04467; EC 2.7.11.10]
IFNG (132020570): interferon gamma [K04687]
RPS6KB1 (132004290): ribosomal protein S6 kinase beta-1 isoform X1 [K04688; EC 2.7.11.1]
RPS6KB2 (132017832): ribosomal protein S6 kinase beta-2 isoform X1 [K04688; EC 2.7.11.1]
STAT3 (132004114): signal transducer and activator of transcription 3 [K04692]
MYD88 (132011660): myeloid differentiation primary response protein MyD88 isoform X1 [K04729]
NFKBIA (131999888): NF-kappa-B inhibitor alpha [K04734]
RELA (132018657): transcription factor p65 [K04735]
ALK (132021253): ALK tyrosine kinase receptor [K05119; EC 2.7.10.1]
IFNGR1 (132018188): interferon gamma receptor 1 [K05132]
IFNGR2 (132012363): interferon gamma receptor 2 [K05133]
TIRAP (132026165): toll/interleukin-1 receptor domain-containing adapter protein isoform X1 [K05403]
TICAM2 (132027386): TIR domain-containing adapter molecule 2 [K05409]
PTPN6 (132019902): tyrosine-protein phosphatase non-receptor type 6 [K05697; EC 3.1.3.48]
TICAM1 (132010819): TIR domain-containing adapter molecule 1 [K05842]
LCK (132001992): tyrosine-protein kinase Lck [K05856; EC 2.7.10.2]
NFKBIE (132018011): NF-kappa-B inhibitor epsilon [K05872]
PPP3R2 (132025071): calcineurin subunit B type 2 [K06268]
132027468: T-cell surface glycoprotein CD3 delta chain [K06450]
132027477: T-cell surface glycoprotein CD3 epsilon chain isoform X1 [K06451]
132027457: T-cell surface glycoprotein CD3 gamma chain [K06452]
CD247 (132026051): T-cell surface glycoprotein CD3 zeta chain isoform X1 [K06453]
CD4 (132019914): T-cell surface glycoprotein CD4 isoform X1 [K06454]
CD28 (132013479): T-cell-specific surface glycoprotein CD28 isoform X1 [K06470]
PDCD1 (132012952): programmed cell death protein 1 isoform X1 [K06744]
CD274 (132024866): programmed cell death 1 ligand 1 [K06745]
MTOR (132001170): serine/threonine-protein kinase mTOR [K07203; EC 2.7.11.1]
IKBKB (132006530): inhibitor of nuclear factor kappa-B kinase subunit beta isoform X1 [K07209; EC 2.7.11.10]
IKBKG (132006829): NF-kappa-B essential modulator isoform X1 [K07210]
PTPN11 (132023174): tyrosine-protein phosphatase non-receptor type 11 isoform X1 [K07293; EC 3.1.3.48]
132021583: tyrosine-protein kinase ZAP-70 isoform X1 [K07360; EC 2.7.10.2]
LAT (132026787): LOW QUALITY PROTEIN: linker for activation of T-cells family member 1 [K07362]
KRAS (132019561): GTPase KRas isoform X1 [K07827]
NRAS (132001334): GTPase NRas [K07828]
132002077: LOW QUALITY PROTEIN: GTPase NRas-like [K07828]
HIF1A (132000011): hypoxia-inducible factor 1-alpha [K08268]
BATF (131998898): basic leucine zipper transcriptional factor ATF-like [K09034]
BATF2 (132019184): basic leucine zipper transcriptional factor ATF-like 2 isoform X1 [K09034]
BATF3 (132026073): basic leucine zipper transcriptional factor ATF-like 3 [K09034]
TLR2 (132000985): toll-like receptor 2 [K10159]
TLR4 (132024470): toll-like receptor 4 isoform X1 [K10160]
132011389: toll-like receptor 9 isoform X1 [K10161]
JAK1 (132000969): tyrosine-protein kinase JAK1 [K11217; EC 2.7.10.2]
STAT1 (132013398): signal transducer and activator of transcription 1-alpha/beta [K11220]
EML4 (132021323): echinoderm microtubule-associated protein-like 4 isoform X1 [K15420]
NFATC2 (132022031): nuclear factor of activated T-cells, cytoplasmic 2 isoform X1 [K17332]
NFATC3 (132005175): nuclear factor of activated T-cells, cytoplasmic 3 isoform X1 [K17333]
132012169: LOW QUALITY PROTEIN: nuclear factor of activated T-cells, cytoplasmic 3-like [K17333]
PRKCQ (132020038): protein kinase C theta type isoform X1 [K18052; EC 2.7.11.13]

Name of this pathway: PD-L1 expression and PD-1 checkpoint pathway in cancer - Mustela nigripes (black-footed ferret)
KEGG pathway mnp05235
Class: Human Diseases > Cancer: overview
